# Pyrimidine metabolism - Halophilic archaeon
KEGG pathway hah00240
Organism: Halophilic archaeon (Prokaryotes > Archaea > Methanobacteriota > unclassified Halobacteriales)
Projected from a reference pathway through KEGG orthologs, so not all of it need apply to this organism.
Class: Metabolism > Nucleotide metabolism

## De novo pyrimidine biosynthesis, glutamine (+ PRPP) => UMP (module M00051, complete in this genome)
1) L-Glutamine => Carbamoyl phosphate. 2 ATP + L-Glutamine + HCO3- + H2O <=> 2 ADP + Orthophosphate + L-Glutamate + Carbamoyl phosphate (R00575, EC 6.3.5.5). Catalysed by carbamoyl-phosphate synthase large subunit: Halar_1823; carbamoyl-phosphate synthase small subunit: Halar_2794.
2) Carbamoyl phosphate => N-Carbamoyl-L-aspartate. Carbamoyl phosphate + L-Aspartate <=> Orthophosphate + N-Carbamoyl-L-aspartate (R01397, EC 2.1.3.2). Catalysed by aspartate carbamoyltransferase catalytic subunit: Halar_1361; aspartate carbamoyltransferase regulatory subunit: Halar_1360.
3) N-Carbamoyl-L-aspartate <=> (S)-Dihydroorotate. (S)-Dihydroorotate + H2O <=> N-Carbamoyl-L-aspartate (R01993, EC 3.5.2.3). Catalysed by dihydroorotase: Halar_1930.
4) (S)-Dihydroorotate <=> Orotate. (S)-Dihydroorotate + Quinone <=> Orotate + Hydroquinone (R01868, EC 1.3.5.2). Catalysed by dihydroorotate dehydrogenase: Halar_2924.
5) Orotate + 5-Phospho-alpha-D-ribose 1-diphosphate <=> Orotidine 5'-phosphate. Orotidine 5'-phosphate + Diphosphate <=> Orotate + 5-Phospho-alpha-D-ribose 1-diphosphate (R01870, EC 2.4.2.10). Catalysed by orotate phosphoribosyltransferase: Halar_2824, Halar_3074.
6) Orotidine 5'-phosphate => UMP. Orotidine 5'-phosphate <=> UMP + CO2 (R00965, EC 4.1.1.23). Catalysed by orotidine-5'-phosphate decarboxylase: Halar_2832.

## Pyrimidine deoxyribonucleotide biosynthesis, UDP => dTTP (module M00938, complete in this genome)
1) UDP => dUDP. dUDP + Thioredoxin disulfide + H2O <=> Thioredoxin + UDP (R02018, EC 1.17.4.1). Catalysed by ribonucleoside-diphosphate reductase alpha chain: Halar_2124, Halar_3289; ribonucleoside-diphosphate reductase beta chain: Halar_3290.
2) dUDP <=> dUTP. ATP + dUDP <=> ADP + dUTP (R02331, EC 2.7.4.6). Catalysed by nucleoside-diphosphate kinase: Halar_2170.
3) dUTP => dUMP. dUTP + H2O <=> dUMP + Diphosphate (R02100, EC 3.6.1.23). Catalysed by dUTP diphosphatase: Halar_1909.
4) dUMP => dTMP. 5,10-Methylenetetrahydrofolate + dUMP + NADPH + H+ <=> Tetrahydrofolate + dTMP + NADP+ (R06613, EC 2.1.1.148). Catalysed by thymidylate synthase (FAD): Halar_1642.
5) dTMP => dTDP. ATP + dTMP <=> ADP + dTDP (R02094, EC 2.7.4.9). Catalysed by dTMP kinase: Halar_1948.
6) dTDP <=> dTTP. ATP + dTDP <=> ADP + dTTP (R02093, EC 2.7.4.6). Catalysed by nucleoside-diphosphate kinase: Halar_2170.

## Pyrimidine ribonucleotide biosynthesis, UMP => UDP/UTP,CDP/CTP (module M00052, complete in this genome)
1) UMP <=> UDP. ATP + UMP <=> ADP + UDP (R00158, EC 2.7.4.22). Catalysed by uridylate kinase: Halar_2698.
2) UDP <=> UTP. ATP + UDP <=> ADP + UTP (R00156, EC 2.7.4.6). Catalysed by nucleoside-diphosphate kinase: Halar_2170.
3) UTP => CTP. ATP + UTP + Ammonia <=> ADP + Orthophosphate + CTP (R00571, EC 6.3.4.2). Catalysed by CTP synthase: Halar_2249. Alternatively: ATP + UTP + L-Glutamine + H2O <=> ADP + Orthophosphate + CTP + L-Glutamate (R00573, EC 6.3.4.2). Catalysed by CTP synthase: Halar_2249.
4) CTP <=> CDP. ATP + CDP <=> ADP + CTP (R00570, EC 2.7.4.6). Catalysed by nucleoside-diphosphate kinase: Halar_2170.

## Deoxyribonucleotide biosynthesis, ADP/GDP/CDP/UDP => dATP/dGTP/dCTP/dUTP (module M00053, complete in this genome)
1) ADP => dADP. dADP + Thioredoxin disulfide + H2O <=> Thioredoxin + ADP (R02017, EC 1.17.4.1). Catalysed by ribonucleoside-diphosphate reductase alpha chain: Halar_2124, Halar_3289; ribonucleoside-diphosphate reductase beta chain: Halar_3290.
2) dADP => dATP. ATP + dADP <=> ADP + dATP (R01137, EC 2.7.4.6). Catalysed by nucleoside-diphosphate kinase: Halar_2170.
3) New starting compound: GDP => dGDP. dGDP + Thioredoxin disulfide + H2O <=> GDP + Thioredoxin (R02019, EC 1.17.4.1). Catalysed by ribonucleoside-diphosphate reductase alpha chain: Halar_2124, Halar_3289; ribonucleoside-diphosphate reductase beta chain: Halar_3290.
4) dGDP => dGTP. ATP + dGDP <=> ADP + dGTP (R01857, EC 2.7.4.6). Catalysed by nucleoside-diphosphate kinase: Halar_2170.
5) New starting compound: CDP => dCDP. dCDP + Thioredoxin disulfide + H2O <=> Thioredoxin + CDP (R02024, EC 1.17.4.1). Catalysed by ribonucleoside-diphosphate reductase alpha chain: Halar_2124, Halar_3289; ribonucleoside-diphosphate reductase beta chain: Halar_3290.
6) dCDP <=> dCTP. ATP + dCDP <=> ADP + dCTP (R02326, EC 2.7.4.6). Catalysed by nucleoside-diphosphate kinase: Halar_2170.
7) New starting compound: UDP => dUDP. Reaction R02018 (Halar_2124, Halar_3289, Halar_3290), as in step 1 of module M00938.
8) dUDP <=> dUTP. Reaction R02331 (Halar_2170), as in step 2 of module M00938.

## Pyrimidine degradation, uracil => beta-alanine, thymine => 3-aminoisobutanoate (module M00046, partly present)
1) Uracil <=> 5,6-Dihydrouracil. Reaction R00978 or R00977. No gene is listed for this step.
2) 5,6-Dihydrouracil <=> 3-Ureidopropionate. 5,6-Dihydrouracil + H2O <=> 3-Ureidopropionate (R02269, EC 3.5.2.2). Catalysed by dihydropyrimidinase: Halar_1114.
3) 3-Ureidopropionate => beta-Alanine. 3-Ureidopropionate + H2O <=> beta-Alanine + CO2 + Ammonia (R00905, EC 3.5.1.6). Catalysed by beta-ureidopropionase / N-carbamoyl-L-amino-acid hydrolase: Halar_2825, Halar_2853, Halar_3347, Halar_3518.
4) New starting compound: Thymine <=> (R)-5,6-Dihydrothymine. Reaction R01415 or R11026. No gene is listed for this step.
5) (R)-5,6-Dihydrothymine <=> (R)-3-Ureidoisobutyrate. (R)-5,6-Dihydrothymine + H2O <=> (R)-3-Ureidoisobutyrate (R03055, EC 3.5.2.2). Catalysed by dihydropyrimidinase: Halar_1114.
6) (R)-3-Ureidoisobutyrate => (R)-3-Amino-2-methylpropanoate. (R)-3-Ureidoisobutyrate + H2O <=> (R)-3-Amino-2-methylpropanoate + CO2 + Ammonia (R04666, EC 3.5.1.6). Catalysed by beta-ureidopropionase / N-carbamoyl-L-amino-acid hydrolase: Halar_2825, Halar_2853, Halar_3347, Halar_3518.

## Further reactions
  Uracil => UMP. UMP + Diphosphate <=> Uracil + 5-Phospho-alpha-D-ribose 1-diphosphate (R00966, EC 2.4.2.9). Catalysed by uracil phosphoribosyltransferase: Halar_2957.
  UMP => Uridine. UMP + H2O <=> Uridine + Orthophosphate (R00963, EC 3.1.3.5). Catalysed by 5'/3'-nucleotidase: Halar_1494; 5'-nucleotidase / UDP-sugar diphosphatase: Halar_2183.
  Uridine => UMP. ATP + Uridine <=> ADP + UMP (R00964, EC 2.7.1.48). Catalysed by uridine kinase: Halar_1568.
  Uridine => UMP. UTP + Uridine <=> UDP + UMP (R00967). Catalysed by uridine kinase: Halar_1568.
  Uridine => UMP. GTP + Uridine <=> GDP + UMP (R00968, EC 2.7.1.48). Catalysed by uridine kinase: Halar_1568.
  Uridine => UMP. ITP + Uridine <=> IDP + UMP (R00970). Catalysed by uridine kinase: Halar_1568.
  Uridine <=> Uracil. Uridine + Orthophosphate <=> Uracil + alpha-D-Ribose 1-phosphate (R01876, EC 2.4.2.3). Catalysed by uridine phosphorylase: Halar_2639.
  Uridine => UMP. dGTP + Uridine <=> dGDP + UMP (R01880). Catalysed by uridine kinase: Halar_1568.
  Uridine => UMP. dTTP + Uridine <=> dTDP + UMP (R02097). Catalysed by uridine kinase: Halar_1568.
  Uridine => UMP. dCTP + Uridine <=> dCDP + UMP (R02327). Catalysed by uridine kinase: Halar_1568.
  Uridine => UMP. dUTP + Uridine <=> dUDP + UMP (R02332). Catalysed by uridine kinase: Halar_1568.
  dUMP => dUDP. ATP + dUMP <=> ADP + dUDP (R02098, EC 2.7.4.9). Catalysed by dTMP kinase: Halar_1948.
  dUMP => Deoxyuridine. dUMP + H2O <=> Deoxyuridine + Orthophosphate (R02102, EC 3.1.3.5). Catalysed by 5'/3'-nucleotidase: Halar_1494; 5'-nucleotidase / UDP-sugar diphosphatase: Halar_2183.
  Deoxyuridine => dUMP. ATP + Deoxyuridine <=> ADP + dUMP (R02099, EC 2.7.1.21). Catalysed by thymidine kinase: Halar_1545.
  Deoxyuridine <=> Uracil. Deoxyuridine + Orthophosphate <=> Uracil + 2-Deoxy-D-ribose 1-phosphate (R02484, EC 2.4.2.3). Catalysed by uridine phosphorylase: Halar_2639.
  dTMP => Thymidine. dTMP + H2O <=> Thymidine + Orthophosphate (R01569, EC 3.1.3.5). Catalysed by 5'/3'-nucleotidase: Halar_1494; 5'-nucleotidase / UDP-sugar diphosphatase: Halar_2183.
  Thymidine => dTMP. ATP + Thymidine <=> ADP + dTMP (R01567, EC 2.7.1.21). Catalysed by thymidine kinase: Halar_1545.
  Cytidine => CMP. ATP + Cytidine <=> ADP + CMP (R00513, EC 2.7.1.48). Catalysed by uridine kinase: Halar_1568.
  CMP => Cytidine. CMP + H2O <=> Cytidine + Orthophosphate (R00511, EC 3.1.3.5). Catalysed by 5'/3'-nucleotidase: Halar_1494; 5'-nucleotidase / UDP-sugar diphosphatase: Halar_2183.
  Cytidine => CMP. UTP + Cytidine <=> UDP + CMP (R00516). Catalysed by uridine kinase: Halar_1568.
  CMP <=> CDP. ATP + CMP <=> ADP + CDP (R00512, EC 2.7.4.25). Catalysed by CMP/dCMP kinase: Halar_2811.
  dCMP => Deoxycytidine. dCMP + H2O <=> Deoxycytidine + Orthophosphate (R01664, EC 3.1.3.5). Catalysed by 5'/3'-nucleotidase: Halar_1494; 5'-nucleotidase / UDP-sugar diphosphatase: Halar_2183.
  dCMP <=> dCDP. ATP + dCMP <=> ADP + dCDP (R01665, EC 2.7.4.25). Catalysed by CMP/dCMP kinase: Halar_2811.
  2'-Deoxy-5-hydroxymethylcytidine-5'-diphosphate => 2'-Deoxy-5-hydroxymethylcytidine-5'-triphosphate. 2'-Deoxy-5-hydroxymethylcytidine-5'-diphosphate + ATP <=> 2'-Deoxy-5-hydroxymethylcytidine-5'-triphosphate + ADP (R00139, EC 2.7.4.6). Catalysed by nucleoside-diphosphate kinase: Halar_2170.
  Deoxycytidine => Deoxyuridine. Deoxycytidine + H2O <=> Deoxyuridine + Ammonia (R02485, EC 3.5.4.5). Catalysed by cytidine deaminase: Halar_1583.
  dCTP => dUTP. dCTP + H2O <=> dUTP + Ammonia (R02325, EC 3.5.4.13). Catalysed by dCTP deaminase: Halar_0987.
  Cytidine => CMP. GTP + Cytidine <=> GDP + CMP (R00517, EC 2.7.1.48). Catalysed by uridine kinase: Halar_1568.
  Cytidine => CMP. dATP + Cytidine <=> dADP + CMP (R01548). Catalysed by uridine kinase: Halar_1568.
  Cytidine => Uridine. Cytidine + H2O <=> Uridine + Ammonia (R01878, EC 3.5.4.5). Catalysed by cytidine deaminase: Halar_1583.
  Cytidine => CMP. dGTP + Cytidine <=> dGDP + CMP (R02091). Catalysed by uridine kinase: Halar_1568.
  Cytidine => CMP. dCTP + Cytidine <=> dCDP + CMP (R02371). Catalysed by uridine kinase: Halar_1568.
  Cytidine => CMP. dUTP + Cytidine <=> dUDP + CMP (R02372). Catalysed by uridine kinase: Halar_1568.
  3'-UMP => Uridine. 3'-UMP + H2O <=> Uridine + Orthophosphate (R01877, EC 3.1.3.6). Catalysed by 5'/3'-nucleotidase: Halar_1494.
  3'-CMP => Cytidine. 3'-CMP + H2O <=> Cytidine + Orthophosphate (R02370, EC 3.1.3.6). Catalysed by 5'/3'-nucleotidase: Halar_1494.

## Modules complete in this genome
  De novo pyrimidine biosynthesis, glutamine (+ PRPP) => UMP (M00051)
  Pyrimidine ribonucleotide biosynthesis, UMP => UDP/UTP,CDP/CTP (M00052)
  Deoxyribonucleotide biosynthesis, ADP/GDP/CDP/UDP => dATP/dGTP/dCTP/dUTP (M00053)
  Pyrimidine deoxyribonucleotide biosynthesis, UDP => dTTP (M00938)
  Pentose bisphosphate pathway (nucleoside degradation), archaea, nucleoside/NMP => 3-PGA/glycerone phosphate (M00968)
